Coenzyme A biosynthesis in Christiangramia sabulilitoris

Class: Cofactor biosynthesis. Proteins placed by automatic annotation (unreviewed entries).

Sub-pathway: CoA from (R)-pantothenate
Step 1 of 5: pantothenate kinase (EC 2.7.1.33). Genes: coaX (FGM01_04165, A0A550I7Y6)
  (R)-pantothenate + ATP = (R)-4'-phosphopantothenate + ADP + H(+) [RHEA:16373]
Step 3 of 5: phosphopantothenoylcysteine decarboxylase (EC 4.1.1.36); phosphopantothenate--cysteine ligase (CTP) (EC 6.3.2.5). Genes: coaBC (FGM01_03690, A0A550I7Q2)
  N-[(R)-4-phosphopantothenoyl]-L-cysteine + H(+) = (R)-4'-phosphopantetheine + CO2 [RHEA:16793]
  (R)-4'-phosphopantothenate + L-cysteine + CTP = N-[(R)-4-phosphopantothenoyl]-L-cysteine + CMP + diphosphate + H(+) [RHEA:19397]
Step 4 of 5: pantetheine-phosphate adenylyltransferase (EC 2.7.7.3). Genes: coaD (FGM01_09125, A0A550I3J6)
  (R)-4'-phosphopantetheine + ATP + H(+) = 3'-dephospho-CoA + diphosphate [RHEA:19801]
Step 5 of 5: dephospho-CoA kinase (EC 2.7.1.24). Genes: coaE (FGM01_03660, A0A550I7Q5)
  3'-dephospho-CoA + ATP = ADP + CoA + H(+) [RHEA:18245]
